EMBL GEMs Desnuesiella massiliensis mt10: Methylglyoxal Metabolism
Organism: Desnuesiella massiliensis mt10
3 reactions and 4 genes.
The model file names no subsystems; reactions are grouped by the subsystem or pathway that their identifiers have in BiGG, VMH, KEGG or MetaCyc, so a group may be only a fragment of its pathway.

reaction | equation | compartment | EC | gene rule | PMID
Methylglyoxal synthase | Dihydroxyacetone phosphate => Methylglyoxal + Phosphate | cytosol | 4.2.3.3 | WP_055666852.1 or WP_055668332.1 (can also be spontaneous) | -
Lactoylglutathione lyase | Reduced glutathione + Methylglyoxal => (R)-S-Lactoylglutathione | cytosol | 4.4.1.5 | WP_055669854.1 | -
Hydroxyacylglutathione hydrolase | H2O + (R)-S-Lactoylglutathione => Reduced glutathione + H+ + D-Lactate | cytosol | 3.1.2.6 | WP_055668009.1 | -

Genes: WP_055668009.1, WP_055669854.1, WP_055666852.1, WP_055668332.1